Regulon: Eucgr.L00152 targets
Species: Eucalyptus grandis
Database: PlantRegMap
Method: promoter scan with the factor's binding motif, no further support

Genes with the motif in their promoter (722):
Eucgr.A00027, Eucgr.A00086, Eucgr.A00092, Eucgr.A00198, Eucgr.A00225, Eucgr.A00303, Eucgr.A00304, Eucgr.A00447, Eucgr.A00498, Eucgr.A00635, Eucgr.A00705, Eucgr.A00883, Eucgr.A00920, Eucgr.A01025, Eucgr.A01135, Eucgr.A01167, Eucgr.A01169, Eucgr.A01238, Eucgr.A01257, Eucgr.A01270, Eucgr.A01332, Eucgr.A01433, Eucgr.A01462, Eucgr.A01481, Eucgr.A01543,
Eucgr.A01727, Eucgr.A01728, Eucgr.A01729, Eucgr.A01731, Eucgr.A01784, Eucgr.A01803, Eucgr.A01820, Eucgr.A01885, Eucgr.A01921, Eucgr.A01926, Eucgr.A02070, Eucgr.A02247, Eucgr.A02301, Eucgr.A02309, Eucgr.A02355, Eucgr.A02357, Eucgr.A02394, Eucgr.A02413, Eucgr.A02432, Eucgr.A02558, Eucgr.A02743, Eucgr.A02746, Eucgr.A02749, Eucgr.A02932, Eucgr.A02988,
Eucgr.B00120, Eucgr.B00121, Eucgr.B00145, Eucgr.B00189, Eucgr.B00206, Eucgr.B00240, Eucgr.B00295, Eucgr.B00349, Eucgr.B00571, Eucgr.B00574, Eucgr.B00688, Eucgr.B00858, Eucgr.B00875, Eucgr.B00905, Eucgr.B01032, Eucgr.B01100, Eucgr.B01105, Eucgr.B01148, Eucgr.B01189, Eucgr.B01292, Eucgr.B01294, Eucgr.B01297, Eucgr.B01419, Eucgr.B01441, Eucgr.B01719,
Eucgr.B01979, Eucgr.B02121, Eucgr.B02136, Eucgr.B02138, Eucgr.B02215, Eucgr.B02216, Eucgr.B02219, Eucgr.B02221, Eucgr.B02288, Eucgr.B02409, Eucgr.B02414, Eucgr.B02567, Eucgr.B02793, Eucgr.B02869, Eucgr.B02904, Eucgr.B02996, Eucgr.B03005, Eucgr.B03208, Eucgr.B03244, Eucgr.B03318, Eucgr.B03364, Eucgr.B03386, Eucgr.B03408, Eucgr.B03451, Eucgr.B03475,
Eucgr.B03496, Eucgr.B03591, Eucgr.B03597, Eucgr.B03604, Eucgr.B03691, Eucgr.B03709, Eucgr.B03733, Eucgr.B03736, Eucgr.B03757, Eucgr.B03874, Eucgr.B03886, Eucgr.B03938, Eucgr.B03979, Eucgr.C00070, Eucgr.C00118, Eucgr.C00182, Eucgr.C00213, Eucgr.C00219, Eucgr.C00320, Eucgr.C00355, Eucgr.C00480, Eucgr.C00528, Eucgr.C00646, Eucgr.C00707, Eucgr.C00737,
Eucgr.C00956, Eucgr.C01044, Eucgr.C01106, Eucgr.C01196, Eucgr.C01269, Eucgr.C01300, Eucgr.C01389, Eucgr.C01391, Eucgr.C01405, Eucgr.C01410, Eucgr.C01413, Eucgr.C01476, Eucgr.C01513, Eucgr.C01704, Eucgr.C01724, Eucgr.C01735, Eucgr.C01750, Eucgr.C01814, Eucgr.C01897, Eucgr.C01945, Eucgr.C01955, Eucgr.C02199, Eucgr.C02213, Eucgr.C02259, Eucgr.C02351,
Eucgr.C02513, Eucgr.C02516, Eucgr.C02517, Eucgr.C02575, Eucgr.C02590, Eucgr.C02829, Eucgr.C02847, Eucgr.C02949, Eucgr.C02959, Eucgr.C02967, Eucgr.C03038, Eucgr.C03299, Eucgr.C03331, Eucgr.C03340, Eucgr.C03348, Eucgr.C03367, Eucgr.C03435, Eucgr.C03616, Eucgr.C03664, Eucgr.C03689, Eucgr.C03701, Eucgr.C03716, Eucgr.C03727, Eucgr.C03844, Eucgr.C03965,
Eucgr.C04018, Eucgr.C04142, Eucgr.C04164, Eucgr.C04172, Eucgr.C04186, Eucgr.C04269, Eucgr.C04279, Eucgr.C04317, Eucgr.D00050, Eucgr.D00110, Eucgr.D00122, Eucgr.D00262, Eucgr.D00285, Eucgr.D00342, Eucgr.D00388, Eucgr.D00455, Eucgr.D00459, Eucgr.D00488, Eucgr.D00563, Eucgr.D00597, Eucgr.D00621, Eucgr.D00639, Eucgr.D00640, Eucgr.D00657, Eucgr.D00708,
Eucgr.D00730, Eucgr.D00772, Eucgr.D00821, Eucgr.D00876, Eucgr.D00945, Eucgr.D00969, Eucgr.D01029, Eucgr.D01065, Eucgr.D01120, Eucgr.D01149, Eucgr.D01224, Eucgr.D01226, Eucgr.D01257, Eucgr.D01316, Eucgr.D01416, Eucgr.D01648, Eucgr.D01658, Eucgr.D01686, Eucgr.D01752, Eucgr.D01898, Eucgr.D01979, Eucgr.D02011, Eucgr.D02023, Eucgr.D02086, Eucgr.D02173,
Eucgr.D02177, Eucgr.D02196, Eucgr.D02243, Eucgr.D02331, Eucgr.D02339, Eucgr.D02422, Eucgr.D02593, Eucgr.D02658, Eucgr.E00015, Eucgr.E00016, Eucgr.E00042, Eucgr.E00065, Eucgr.E00234, Eucgr.E00277, Eucgr.E00315, Eucgr.E00339, Eucgr.E00370, Eucgr.E00459, Eucgr.E00512, Eucgr.E00859, Eucgr.E01114, Eucgr.E01146, Eucgr.E01170, Eucgr.E01243, Eucgr.E01336,
Eucgr.E01373, Eucgr.E01396, Eucgr.E01406, Eucgr.E01627, Eucgr.E01686, Eucgr.E01743, Eucgr.E02015, Eucgr.E02054, Eucgr.E02102, Eucgr.E02145, Eucgr.E02200, Eucgr.E02207, Eucgr.E02217, Eucgr.E02253, Eucgr.E02270, Eucgr.E02296, Eucgr.E02297, Eucgr.E02304, Eucgr.E02310, Eucgr.E02474, Eucgr.E02480, Eucgr.E02537, Eucgr.E02607, Eucgr.E02847, Eucgr.E02880,
Eucgr.E02918, Eucgr.E02931, Eucgr.E02934, Eucgr.E02947, Eucgr.E02955, Eucgr.E03028, Eucgr.E03053, Eucgr.E03237, Eucgr.E03256, Eucgr.E03270, Eucgr.E03325, Eucgr.E03378, Eucgr.E03389, Eucgr.E03399, Eucgr.E03483, Eucgr.E03612, Eucgr.E03821, Eucgr.E03883, Eucgr.E03886, Eucgr.E03924, Eucgr.E03992, Eucgr.E04042, Eucgr.E04199, Eucgr.E04232, Eucgr.F00081,
Eucgr.F00271, Eucgr.F00328, Eucgr.F00400, Eucgr.F00467, Eucgr.F00492, Eucgr.F00494, Eucgr.F00744, Eucgr.F01012, Eucgr.F01075, Eucgr.F01094, Eucgr.F01102, Eucgr.F01145, Eucgr.F01166, Eucgr.F01168, Eucgr.F01178, Eucgr.F01222, Eucgr.F01411, Eucgr.F01441, Eucgr.F01552, Eucgr.F01595, Eucgr.F01615, Eucgr.F01663, Eucgr.F01697, Eucgr.F01711, Eucgr.F01730,
Eucgr.F01772, Eucgr.F01781, Eucgr.F01855, Eucgr.F01908, Eucgr.F01951, Eucgr.F01961, Eucgr.F02139, Eucgr.F02185, Eucgr.F02218, Eucgr.F02219, Eucgr.F02256, Eucgr.F02278, Eucgr.F02281, Eucgr.F02302, Eucgr.F02320, Eucgr.F02440, Eucgr.F02482, Eucgr.F02525, Eucgr.F02536, Eucgr.F02594, Eucgr.F02634, Eucgr.F02657, Eucgr.F02740, Eucgr.F02754, Eucgr.F02790,
Eucgr.F02841, Eucgr.F03022, Eucgr.F03055, Eucgr.F03059, Eucgr.F03092, Eucgr.F03131, Eucgr.F03150, Eucgr.F03177, Eucgr.F03283, Eucgr.F03352, Eucgr.F03386, Eucgr.F03426, Eucgr.F03493, Eucgr.F03503, Eucgr.F03506, Eucgr.F03571, Eucgr.F03729, Eucgr.F03737, Eucgr.F03787, Eucgr.F03812, Eucgr.F03813, Eucgr.F03833, Eucgr.F04026, Eucgr.F04073, Eucgr.F04128,
Eucgr.F04205, Eucgr.F04259, Eucgr.G00258, Eucgr.G00390, Eucgr.G00497, Eucgr.G00570, Eucgr.G00788, Eucgr.G00910, Eucgr.G00990, Eucgr.G01154, Eucgr.G01247, Eucgr.G01309, Eucgr.G01354, Eucgr.G01416, Eucgr.G01426, Eucgr.G01439, Eucgr.G01497, Eucgr.G01636, Eucgr.G01659, Eucgr.G01753, Eucgr.G01757, Eucgr.G01790, Eucgr.G01933, Eucgr.G02071, Eucgr.G02253,
Eucgr.G02326, Eucgr.G02349, Eucgr.G02410, Eucgr.G02454, Eucgr.G02493, Eucgr.G02529, Eucgr.G02543, Eucgr.G02594, Eucgr.G02600, Eucgr.G02788, Eucgr.G02887, Eucgr.G02908, Eucgr.G02967, Eucgr.G03069, Eucgr.G03198, Eucgr.G03238, Eucgr.G03245, Eucgr.G03357, Eucgr.G03365, Eucgr.H00005, Eucgr.H00047, Eucgr.H00059, Eucgr.H00070, Eucgr.H00086, Eucgr.H00142,
Eucgr.H00203, Eucgr.H00211, Eucgr.H00280, Eucgr.H00282, Eucgr.H00432, Eucgr.H00453, Eucgr.H00490, Eucgr.H00522, Eucgr.H00535, Eucgr.H00544, Eucgr.H00640, Eucgr.H00689, Eucgr.H00692, Eucgr.H00697, Eucgr.H00698, Eucgr.H00920, Eucgr.H00971, Eucgr.H00998, Eucgr.H01040, Eucgr.H01052, Eucgr.H01053, Eucgr.H01092, Eucgr.H01119, Eucgr.H01313, Eucgr.H01399,
Eucgr.H01524, Eucgr.H01611, Eucgr.H01850, Eucgr.H01974, Eucgr.H02071, Eucgr.H02221, Eucgr.H02290, Eucgr.H02307, Eucgr.H02450, Eucgr.H02488, Eucgr.H02540, Eucgr.H02566, Eucgr.H02597, Eucgr.H02616, Eucgr.H02622, Eucgr.H02679, Eucgr.H02794, Eucgr.H02803, Eucgr.H02806, Eucgr.H02888, Eucgr.H02962, Eucgr.H02967, Eucgr.H02980, Eucgr.H03049, Eucgr.H03138,
Eucgr.H03153, Eucgr.H03283, Eucgr.H03331, Eucgr.H03360, Eucgr.H03410, Eucgr.H03461, Eucgr.H03545, Eucgr.H03601, Eucgr.H03640, Eucgr.H03653, Eucgr.H03657, Eucgr.H03670, Eucgr.H03693, Eucgr.H03761, Eucgr.H03767, Eucgr.H03882, Eucgr.H03934, Eucgr.H03970, Eucgr.H04049, Eucgr.H04190, Eucgr.H04300, Eucgr.H04335, Eucgr.H04501, Eucgr.H04652, Eucgr.H04736,
Eucgr.H04753, Eucgr.H04822, Eucgr.H04825, Eucgr.H04850, Eucgr.H04866, Eucgr.H04887, Eucgr.H04967, Eucgr.H04973, Eucgr.H05012, Eucgr.H05061, Eucgr.H05125, Eucgr.I00046, Eucgr.I00094, Eucgr.I00187, Eucgr.I00190, Eucgr.I00304, Eucgr.I00474, Eucgr.I00481, Eucgr.I00549, Eucgr.I00566, Eucgr.I00623, Eucgr.I00698, Eucgr.I00701, Eucgr.I00880, Eucgr.I00923,
Eucgr.I00988, Eucgr.I01038, Eucgr.I01070, Eucgr.I01131, Eucgr.I01132, Eucgr.I01192, Eucgr.I01203, Eucgr.I01283, Eucgr.I01288, Eucgr.I01375, Eucgr.I01397, Eucgr.I01465, Eucgr.I01579, Eucgr.I01673, Eucgr.I01763, Eucgr.I01791, Eucgr.I01977, Eucgr.I02005, Eucgr.I02036, Eucgr.I02084, Eucgr.I02202, Eucgr.I02242, Eucgr.I02314, Eucgr.I02474, Eucgr.I02535,
Eucgr.I02539, Eucgr.I02606, Eucgr.I02672, Eucgr.I02697, Eucgr.I02717, Eucgr.I02734, Eucgr.I02752, Eucgr.J00020, Eucgr.J00035, Eucgr.J00070, Eucgr.J00153, Eucgr.J00180, Eucgr.J00249, Eucgr.J00287, Eucgr.J00304, Eucgr.J00320, Eucgr.J00411, Eucgr.J00527, Eucgr.J00540, Eucgr.J00583, Eucgr.J00605, Eucgr.J00650, Eucgr.J00788, Eucgr.J00814, Eucgr.J00842,
Eucgr.J00867, Eucgr.J00880, Eucgr.J00973, Eucgr.J01016, Eucgr.J01039, Eucgr.J01116, Eucgr.J01119, Eucgr.J01120, Eucgr.J01150, Eucgr.J01158, Eucgr.J01199, Eucgr.J01205, Eucgr.J01215, Eucgr.J01222, Eucgr.J01264, Eucgr.J01401, Eucgr.J01478, Eucgr.J01499, Eucgr.J01591, Eucgr.J01594, Eucgr.J01605, Eucgr.J01609, Eucgr.J01610, Eucgr.J01644, Eucgr.J01748,
Eucgr.J01772, Eucgr.J01862, Eucgr.J01941, Eucgr.J01979, Eucgr.J01994, Eucgr.J02316, Eucgr.J02471, Eucgr.J02542, Eucgr.J02666, Eucgr.J02681, Eucgr.J02696, Eucgr.J02853, Eucgr.J02856, Eucgr.J02874, Eucgr.J02929, Eucgr.J02931, Eucgr.J02944, Eucgr.J03067, Eucgr.J03103, Eucgr.J03160, Eucgr.J03192, Eucgr.J03195, Eucgr.K00095, Eucgr.K00142, Eucgr.K00200,
Eucgr.K00208, Eucgr.K00299, Eucgr.K00302, Eucgr.K00336, Eucgr.K00385, Eucgr.K00465, Eucgr.K00581, Eucgr.K00728, Eucgr.K00732, Eucgr.K00798, Eucgr.K00943, Eucgr.K01054, Eucgr.K01099, Eucgr.K01122, Eucgr.K01239, Eucgr.K01262, Eucgr.K01302, Eucgr.K01317, Eucgr.K01330, Eucgr.K01545, Eucgr.K01751, Eucgr.K01819, Eucgr.K01855, Eucgr.K01949, Eucgr.K02137,
Eucgr.K02242, Eucgr.K02276, Eucgr.K02352, Eucgr.K02472, Eucgr.K02566, Eucgr.K02567, Eucgr.K02739, Eucgr.K02760, Eucgr.K02804, Eucgr.K02897, Eucgr.K02916, Eucgr.K02963, Eucgr.K02991, Eucgr.K03052, Eucgr.K03171, Eucgr.K03249, Eucgr.K03282, Eucgr.K03321, Eucgr.K03364, Eucgr.K03387, Eucgr.K03403, Eucgr.K03421, Eucgr.K03470, Eucgr.K03479, Eucgr.K03489,
Eucgr.K03496, Eucgr.K03539, Eucgr.K03550, Eucgr.K03600, Eucgr.L00026, Eucgr.L00039, Eucgr.L00118, Eucgr.L00207, Eucgr.L00310, Eucgr.L00524, Eucgr.L00673, Eucgr.L00725, Eucgr.L00732, Eucgr.L00735, Eucgr.L00754, Eucgr.L00780, Eucgr.L00845, Eucgr.L00851, Eucgr.L00951, Eucgr.L01111, Eucgr.L01145, Eucgr.L01189, Eucgr.L01276, Eucgr.L01280, Eucgr.L01284,
Eucgr.L01307, Eucgr.L01308, Eucgr.L01417, Eucgr.L01430, Eucgr.L01590, Eucgr.L01686, Eucgr.L01911, Eucgr.L01932, Eucgr.L01968, Eucgr.L02135, Eucgr.L02279, Eucgr.L02322, Eucgr.L02392, Eucgr.L02565, Eucgr.L02583, Eucgr.L02976, Eucgr.L02990, Eucgr.L03145, Eucgr.L03241, Eucgr.L03296, Eucgr.L03429, Eucgr.L03435
